Alternate Carbon Metabolism in Streptomyces radiopugnans CGMCC 4 3519
Subsystem of EMBL GEMs Streptomyces radiopugnans CGMCC 4 3519, a genome-scale metabolic model of Streptomyces radiopugnans CGMCC 4 3519. It holds 89 reactions and 90 genes.
The model file names no subsystems; reactions are grouped by the subsystem or pathway that their identifiers have in BiGG, VMH, KEGG or MetaCyc, so a group may be only a fragment of its pathway.

reaction | equation | compartment | EC | gene rule | PMID
2hh24dd hydratase | H2O + 2-Hydroxyhepta-2-4-dienedioate => 2,4-Dihydroxyhept-2-enedioate | cytosol | - | - | -
2,4-dihydroxyhept-2-ene-1,7-dioic acid aldolase | 2,4-Dihydroxyhept-2-enedioate => Pyruvate + Succinic semialdehyde | cytosol | 4.1.2.52 | - | -
Methylisocitrate lyase | Methylisocitrate <=> Pyruvate + Succinate | cytosol | 4.1.3.30 | WP_093661561.1 | -
3-oxoacid CoA-transferase (Succinyl-CoA: 3-methylbutanoate) | Succinyl-CoA + 3-Methylbutanoic acid <=> Succinate + Isovaleryl-CoA | cytosol | - | - | -
4-methyl-2-oxopentaoate dehydrogenase (ferredoxin) | 4-Methyl-2-oxopentanoate + CoA + Ferredoxin (oxidized form 4:2) <=> CO2 + H+ + Isovaleryl-CoA + Ferredoxin (reduced form 4:2) | cytosol | - | - | -
Butyraldehyde:ferredoxin oxidoreductase | Butanal + H2O + Ferredoxin (oxidized form 4:2) <=> Butyrate (n-C4:0) + 3 H+ + Ferredoxin (reduced form 4:2) | cytosol | - | - | -
3-methyl-2-oxopentanoate dehydrogenase (ferredoxin) | (S)-3-Methyl-2-oxopentanoate + CoA + Ferredoxin (oxidized form 4:2) <=> CO2 + H+ + 2-Methylbutanoyl-CoA + Ferredoxin (reduced form 4:2) | cytosol | - | - | -
5-dehydro-D-gluconate reductase | 5-Dehydro-D-gluconate + H+ + NADPH <=> D-Gluconate + NADP+ | cytosol | 1.1.1.69 | WP_093656404.1 | -
Gluconokinase | ATP + D-Gluconate => 6-Phospho-D-gluconate + ADP + H+ | cytosol | 2.7.1.12 | WP_093662952.1 | -
Arbutin 6-phosphate glucohydrolase | Arbutin 6-phosphate + H2O => D-Glucose 6-phosphate + Hydroquinone | cytosol | 3.2.1.86 | WP_093654382.1 or WP_093663425.1 | -
Phosphoglucomutase | D-Glucose 1-phosphate <=> D-Glucose 6-phosphate | cytosol | 5.4.2.5 | WP_093658219.1 | -
Alpha,alpha-trehalose-phosphate synthase (UDP-forming) | D-Glucose 6-phosphate + UDPglucose => H+ + Alpha,alpha'-Trehalose 6-phosphate + UDP | cytosol | 2.4.1.15 | WP_093658899.1 | -
Trehalose-6-phosphate hydrolase | H2O + Alpha,alpha'-Trehalose 6-phosphate => D-Glucose 6-phosphate + D-Glucose | cytosol | 3.2.1.93 | WP_093661842.1 | -
Xylose isomerase | D-Glucose <=> D-Fructose | cytosol | 5.3.1.5 | WP_093663162.1 | -
Hexokinase (D-fructose:ATP) | ATP + D-Fructose => ADP + D-Fructose 6-phosphate + H+ | cytosol | 2.7.1.4 | WP_093659470.1 or WP_093660342.1 | -
Mannose-6-phosphate isomerase | D-Mannose 6-phosphate <=> D-Fructose 6-phosphate | cytosol | 5.3.1.8 | WP_093661037.1 | -
Trehalose-phosphatase | H2O + Alpha,alpha'-Trehalose 6-phosphate => Phosphate + Trehalose | cytosol | 3.1.3.12 | WP_093658897.1 or (WP_093658628.1 and WP_093658897.1) | -
Maltose trehalose isomerase | Trehalose <=> Maltose | cytosol | 5.4.99.16 | WP_093661844.1 or WP_093661846.1 | -
Amylomaltase (maltotriose) | Maltose + Maltotriose => D-Glucose + Maltotetraose | cytosol | 2.4.1.25 | WP_093654391.1 | -
Amylomaltase (maltotetraose) | Maltose + Maltotetraose => D-Glucose + Maltopentaose | cytosol | 2.4.1.25 | WP_093654391.1 | -
Amylomaltase (maltopentaose) | Maltose + Maltopentaose => D-Glucose + Maltohexaose | cytosol | 2.4.1.25 | WP_093654391.1 | -
Amylomaltase (maltohexaose) | Maltose + Maltohexaose => D-Glucose + Maltoheptaose | cytosol | 2.4.1.25 | WP_093654391.1 | -
Maltodextrin glucosidase (maltoheptaose) | H2O + Maltoheptaose => D-Glucose + Maltohexaose | cytosol | 3.2.1.20 | WP_093662199.1 | -
Maltodextrin glucosidase (maltohexaose) | H2O + Maltohexaose => D-Glucose + Maltopentaose | cytosol | 3.2.1.20 | WP_093662199.1 | -
Maltodextrin glucosidase (maltopentaose) | H2O + Maltopentaose => D-Glucose + Maltotetraose | cytosol | 3.2.1.74 | WP_093662199.1 | -
Maltodextrin glucosidase (maltotetraose) | H2O + Maltotetraose => D-Glucose + Maltotriose | cytosol | - | WP_093662199.1 | -
Maltodextrin glucosidase (maltotriose) | H2O + Maltotriose => D-Glucose + Maltose | cytosol | 3.2.1.20 | WP_093662199.1 | -
N-acetylmuramate 6-phosphate hydrolase | N-acetylmuramate 6-phosphate + H2O => N-Acetyl-D-glucosamine 6-phosphate + D-Lactate | cytosol | 4.2.1.126 | WP_093659183.1 | -
N-acetylglucosamine-6-phosphate deacetylase | N-Acetyl-D-glucosamine 6-phosphate + H2O => Acetate + D-Glucosamine 6-phosphate | cytosol | 3.5.1.25 | WP_093658887.1 | -
Glucosamine-6-phosphate deaminase | D-Glucosamine 6-phosphate + H2O => D-Fructose 6-phosphate + Ammonium | cytosol | 3.5.99.6 | WP_093663259.1 | -
N-acetylmannosamine 6-phosphate epimerase | N-Acetyl-D-mannosamine 6-phosphate <=> N-Acetyl-D-glucosamine 6-phosphate | cytosol | 5.1.3.9 | WP_093663260.1 | -
N-Acetylneuraminate lyase | N-Acetylneuraminate => N-Acetyl-D-mannosamine + Pyruvate | cytosol | 4.1.3.3 | - | -
N-acetyl-D-mannosamine kinase | N-Acetyl-D-mannosamine + ATP => N-Acetyl-D-mannosamine 6-phosphate + ADP + H+ | cytosol | 2.7.1.60 | WP_093663261.1 | -
Alcohol dehydrogenase (glycerol) | D-Glyceraldehyde + H+ + NADH <=> Glycerol + NAD+ | cytosol | 1.1.1.72 | WP_093662907.1 | -
Glycerol kinase | ATP + Glycerol => ADP + Glycerol 3-phosphate + H+ | cytosol | 2.7.1.30 | WP_093659260.1 or WP_093662938.1 | -
Glycerol-3-phosphatase | Glycerol 3-phosphate + H2O => Glycerol + Phosphate | cytosol | 3.1.3.21 | WP_093654822.1 | -
Aldehyde dehydrogenase (butanal, NAD) | Butanal + H2O + NAD+ => Butyrate (n-C4:0) + 2 H+ + NADH | cytosol | - | WP_093661654.1 | -
Allantoate amidohydrolase | Allantoate + 2 H+ + 2 H2O => CO2 + 2 Ammonium + (-)-Ureidoglycolate | cytosol | 3.5.3.9 | WP_093661087.1 | -
Arginine deiminase | L-Arginine + H2O => L-Citrulline + Ammonium | cytosol | 3.5.3.6 | WP_093655732.1 or WP_093660268.1 | -
6-phospho-beta-glucosidase | H2O + 6pgg c => D-Glucose 6-phosphate + D-Glucose | cytosol | - | WP_093654382.1 or WP_093663425.1 | -
3,5-cyclic-nucleotide phosphodiesterase | H2O + Cyclic diguanosine monophosphate => H+ + 5-Phosphoguanylyl(3->5)guanosine | cytosol | - | WP_093654205.1 or WP_093656732.1 or WP_093657541.1 or WP_093663375.1 | -
Deoxyribokinase | ATP + Deoxyribose => 2-Deoxy-D-ribose 5-phosphate + ADP + H+ | cytosol | 2.7.1.15 | - | -
Deoxyribose-phosphate aldolase | 2-Deoxy-D-ribose 5-phosphate => Acetaldehyde + Glyceraldehyde 3-phosphate | cytosol | 4.1.2.4 | WP_093656125.1 or WP_093661656.1 | -
Aldehyde dehydrogenase (acetaldehyde, NAD) | Acetaldehyde + H2O + NAD+ => Acetate + 2 H+ + NADH | cytosol | 1.2.1.5 | WP_093655444.1 or WP_093661652.1 or WP_093661654.1 | -
D(-)-tartrate dehydratase | D-tartrate => H2O + Oxaloacetate | cytosol | 4.2.1.81 | WP_093661165.1 | -
2-methylcitrate synthase | H2O + Oxaloacetate + Propanoyl-CoA => 2-Methylcitrate + CoA + H+ | cytosol | 2.3.3.5 | - | -
Beta-fructofuranosidase | H2O + Sucrose 6-phosphate => D-Fructose + D-Glucose 6-phosphate | cytosol | 3.2.1.26 | WP_093655757.1 | -
Fructose-1-phosphate kinase | ATP + D-Fructose 1-phosphate => ADP + D-Fructose 1,6-bisphosphate + H+ | cytosol | 2.7.1.56 | WP_093658885.1 | -
Glycerol-2-phosphate phosphatase | Glycerol 2-phosphate + H2O => Glycerol + Phosphate | cytosol | 3.1.3.19 | WP_093662751.1 | -
A-galactosidase (melibiose) | H2O + Melibiose => D-Galactose + D-Glucose | cytosol | 3.2.1.22 | WP_093656430.1 or WP_093662199.1 | -
Galactokinase | ATP + D-Galactose <=> ADP + Alpha-D-Galactose 1-phosphate + H+ | cytosol | 2.7.1.6 | WP_093661061.1 | -
Glucarate dehydratase | D-Glucarate => 5-Dehydro-4-deoxy-D-glucarate + H2O | cytosol | 4.2.1.40 | WP_093654555.1 | -
5-dehydro-4-deoxyglucarate aldolase | 5-Dehydro-4-deoxy-D-glucarate => 2-Hydroxy-3-oxopropanoate + Pyruvate | cytosol | 4.1.2.20 | - | -
Hydroxypyruvate isomerase | Hydroxypyruvate <=> 2-Hydroxy-3-oxopropanoate | cytosol | 5.3.1.22 | - | -
Hydroxypyruvate reductase (NADH) | H+ + Hydroxypyruvate + NADH => (R)-Glycerate + NAD+ | cytosol | 1.1.1.81 | WP_093656834.1 or WP_093658055.1 | -
Ketoinositol reductase | Myo-Inositol + NADP+ <=> H+ + NADPH + 2-Inosose | cytosol | - | - | -
B-galactosidase | H2O + Lactose => D-Galactose + D-Glucose | cytosol | 3.2.1.23 | WP_093655454.1 or WP_093658590.1 | -
B-galactosidase | H2O + Lactose => D-Galactose + D-Glucose | periplasm | 3.2.1.23 | WP_093658590.1 or WP_093662195.1 | -
Methylmalonyl-CoA mutase | Succinyl-CoA => (S)-Methylmalonyl-CoA | cytosol | - | WP_093660033.1 | -
Methylmalonyl-CoA epimerase | (R)-Methylmalonyl-CoA <=> (S)-Methylmalonyl-CoA | cytosol | 5.1.99.1 | WP_093657583.1 or WP_093661901.1 | -
Methylmalonyl-CoA mutase | Succinyl-CoA => (R)-Methylmalonyl-CoA | cytosol | 5.4.99.2 | WP_093660033.1 or WP_093661630.1 or (WP_093661496.1 and WP_093661603.1) | -
2-Oxobutanoate formate lyase | 2-Oxobutanoate + CoA => Formate + Propanoyl-CoA | cytosol | 2.3.1.54 | WP_093660125.1 or (WP_093660123.1 and WP_093660125.1) | -
Phosphate acetyltransferase | Phosphate + Propanoyl-CoA => CoA + Propanoyl phosphate | cytosol | 2.3.1.8 | - | -
Propionate kinase | ADP + Propanoyl phosphate <=> ATP + Propionate (n-C3:0) | cytosol | 2.7.2.15 | WP_093658897.1 or WP_093661860.1 | -
Acetate-CoA ligase (ADP-forming) | ATP + CoA + Propionate (n-C3:0) => ADP + Phosphate + Propanoyl-CoA | cytosol | 6.2.1.13 | WP_093659250.1 | -
Phenylacetate-CoA ligase | ATP + CoA + Phenylacetic acid => AMP + Phenylacetyl-CoA + Diphosphate | cytosol | 6.2.1.30 | WP_093656389.1 | -
Ring 1,2-phenylacetyl-CoA epoxidase (NADPH) | H+ + NADPH + O2 + Phenylacetyl-CoA => H2O + NADP+ + Ring 1,2-epoxyphenylacetyl-CoA | cytosol | - | WP_093657069.1 and WP_093657071.1 and WP_093657073.1 and WP_093657075.1 and WP_093657077.1 | -
Ring 1,2-epoxyphenylacetyl-CoA isomerase (oxepin-CoA forming) | Ring 1,2-epoxyphenylacetyl-CoA <=> 2-oxepin-2(3H)-ylideneacetyl-CoA | cytosol | - | WP_093661429.1 | -
Oxepin-CoA hydrolase/ 3-oxo-5,6-dehydrosuberyl-CoA semialdehyde dehydrogenase (NADP+) | 2-oxepin-2(3H)-ylideneacetyl-CoA + 2 H2O + NADP+ => 3-oxo-5,6-dehydrosuberyl-CoA + 2 H+ + NADPH | cytosol | - | - | -
3-oxo-5,6-dehydrosuberyl-CoA thiolase | 3-oxo-5,6-dehydrosuberyl-CoA + CoA => 2,3-dehydroadipyl-CoA + Acetyl-CoA | cytosol | 2.3.1.223 | WP_093661429.1 and WP_093663150.1 | -
2,3-dehydroadipyl-CoA hydratase | 2,3-dehydroadipyl-CoA + H2O <=> (3S)-3-Hydroxyadipyl-CoA | cytosol | 4.2.1.17 | WP_093656081.1 or WP_093660222.1 | -
3-hydroxyadipyl-CoA dehydrogenase (NAD+) | (3S)-3-Hydroxyadipyl-CoA + NAD+ <=> H+ + NADH + 3-Oxoadipyl-CoA | cytosol | 1.1.1.35 | WP_093660027.1 | -
Phosphoglycolate phosphatase | 2-Phosphoglycolate + H2O => Glycolate + Phosphate | cytosol | 3.1.3.18 | WP_093657009.1 or WP_093657415.1 or WP_093658219.1 or WP_093662331.1 | -
Glycolate oxidase | Glycolate + Ubiquinone-8 => Glyoxylate + Ubiquinol-8 | cytosol | - | WP_093658692.1 | -
Glycolate oxidase | Glycolate + Menaquinone 8 => Glyoxylate + Menaquinol 8 | cytosol | - | WP_093658692.1 | -
Glycolate oxidase | 2-Demethylmenaquinone 8 + Glycolate => 2-Demethylmenaquinol 8 + Glyoxylate | cytosol | - | WP_093658692.1 | -
Phosphomannomutase | D-Mannose 1-phosphate <=> D-Mannose 6-phosphate | cytosol | 5.4.2.8 | WP_093658549.1 or WP_093660651.1 or WP_093661031.1 or WP_093661660.1 | -
Mannose 6-phosphate phosphatase | H2O + D-Mannose 6-phosphate => D-Mannose + Phosphate | cytosol | - | WP_093662847.1 | -
Hexokinase (D-mannose:ATP) | ATP + D-Mannose => ADP + H+ + D-Mannose 6-phosphate | cytosol | 2.7.1.7 | WP_093659470.1 | -
Propanediol dehydratase | (S)-Propane-1,2-diol => H2O + Propanal | cytosol | 4.2.1.28 | - | -
Ribokinase | ATP + D-Ribose => ADP + H+ + Alpha-D-Ribose 5-phosphate | cytosol | 2.7.1.15 | WP_093656135.1 | -
L-rhamnose isomerase | L-Rhamnose <=> L-Rhamnulose | cytosol | 5.3.1.14 | WP_093659539.1 | -
Rhamnulokinase | ATP + L-Rhamnulose => ADP + H+ + L-Rhamnulose 1-phosphate | cytosol | 2.7.1.5 | WP_093659593.1 | -
Rhamnulose-1-phosphate aldolase | L-Rhamnulose 1-phosphate <=> Dihydroxyacetone phosphate + L-Lactaldehyde | cytosol | 4.1.2.19 | - | -
Lactaldehyde dehydrogenase | H2O + L-Lactaldehyde + NAD+ => 2 H+ + L-Lactate + NADH | cytosol | 1.2.1.22 | WP_093661654.1 or WP_093662907.1 | -
Sucrose hydrolyzing enzyme | H2O + Sucrose => D-Fructose + D-Glucose | cytosol | 3.2.1.48 | WP_093655757.1 | -
UDPglucose 4-epimerase | UDPglucose <=> UDPgalactose | cytosol | 5.1.3.2 | WP_093656720.1 or WP_093659807.1 or WP_093660371.1 or WP_093660866.1 or WP_093661289.1 | -
Xylose isomerase | D-Xylose <=> D-Xylulose | cytosol | 5.3.1.5 | WP_093663162.1 | -
Xylulokinase | ATP + D-Xylulose => ADP + H+ + D-Xylulose 5-phosphate | cytosol | 2.7.1.17 | WP_093663161.1 | -

Genes: WP_093656404.1, WP_093654382.1, WP_093663425.1, WP_093659250.1, WP_093659183.1, WP_093658887.1, WP_093662907.1, WP_093655444.1, WP_093661652.1, WP_093661654.1, WP_093661087.1, WP_093654391.1, WP_093663260.1, WP_093663261.1, WP_093655732.1, WP_093660268.1, WP_093654205.1, WP_093656732.1, WP_093657541.1, WP_093663375.1, WP_093656081.1, WP_093660222.1, WP_093656125.1, WP_093661656.1, WP_093661165.1, WP_093655757.1, WP_093658885.1, WP_093662751.1, WP_093654822.1, WP_093663259.1, WP_093661061.1, WP_093656430.1, WP_093662199.1, WP_093654555.1, WP_093658692.1, WP_093659260.1, WP_093662938.1, WP_093662952.1, WP_093660027.1, WP_093659470.1, WP_093660342.1, WP_093656834.1, WP_093658055.1, WP_093655454.1, WP_093658590.1, WP_093662195.1, WP_093661037.1, WP_093661561.1, WP_093657583.1, WP_093661901.1, WP_093660033.1, WP_093661630.1, WP_093661496.1, WP_093661603.1, WP_093662847.1, WP_093661844.1, WP_093661846.1, WP_093660125.1, WP_093660123.1, WP_093661429.1, WP_093663150.1, WP_093657069.1, WP_093657071.1, WP_093657073.1, WP_093657075.1, WP_093657077.1, WP_093656389.1, WP_093657009.1, WP_093657415.1, WP_093658219.1, WP_093662331.1, WP_093658549.1, WP_093660651.1, WP_093661031.1, WP_093661660.1, WP_093658897.1, WP_093661860.1, WP_093656135.1, WP_093659539.1, WP_093659593.1, WP_093661842.1, WP_093658628.1, WP_093658899.1, WP_093656720.1, WP_093659807.1, WP_093660371.1, WP_093660866.1, WP_093661289.1, WP_093663162.1, WP_093663161.1